AMP biosynthesis via de novo pathway in Arachidicoccus soli

Class: Purine metabolism. Proteins placed by automatic annotation (unreviewed entries).

Sub-pathway: AMP from IMP
Step 1 of 2: adenylosuccinate synthase (EC 6.3.4.4). Genes: purA (D6B99_00830, A0A386HKZ1)
  IMP + L-aspartate + GTP = N(6)-(1,2-dicarboxyethyl)-AMP + GDP + phosphate + 2 H(+) [RHEA:15753]
Step 2 of 2: adenylosuccinate lyase (EC 4.3.2.2). Genes: D6B99_02550 (A0A386HLP9)
  N(6)-(1,2-dicarboxyethyl)-AMP = fumarate + AMP [RHEA:16853]
  (2S)-2-[5-amino-1-(5-phospho-beta-D-ribosyl)imidazole-4-carboxamido]succinate = 5-amino-1-(5-phospho-beta-D-ribosyl)imidazole-4-carboxamide + fumarate [RHEA:23920]
